KEGG_TRNA_DIMETHYLALLYLTRANSFERASE
Populus trichocarpa, PlantGSEA

tRNA dimethylallyltransferase

Genes (2):
Potri.001G376600, Potri.009G147600
